One subsystem of 9691 (GEMsforTrophicLevels), a genome-scale metabolic model of Panthera pardus: 57 reactions and 3 genes.

1. HMR_2591, EC 2.3.1.21
   CoA + O-acetylcarnitine ⇌ acetyl-CoA + L-carnitine  (cytosol)
   Genes: CPT1C or CPT1B or CPT1A
   Evidence: PMID 14598172, 2351134, 6361812, 8132483

2. HMR_0159, EC 2.3.1.21
   butyryl-CoA + L-carnitine ⇌ CoA + O-butanoylcarnitine  (cytosol)
   Genes: CPT1C or CPT1B or CPT1A
   Evidence: PMID 12133002, 4475632, 5810070

3. HMR_2594, EC 2.3.1.21
   CoA + O-propanoylcarnitine ⇌ L-carnitine + propanoyl-CoA  (cytosol)
   Genes: CPT1C or CPT1B or CPT1A
   Evidence: PMID 12133002, 4475632, 5810070

4. HMR_2599, EC 2.3.1.21
   CoA + malonyl-carnitin ⇌ L-carnitine + malonyl-CoA  (cytosol)
   Genes: CPT1C or CPT1B or CPT1A
   Evidence: PMID 1735445, 1988962, 2355017, 6361812, 7892212

5. Carnitine O-Palmitoyltransferase, EC 2.3.1.21
   CoA + dodecanoylcarnitine ⇌ lauroyl-CoA + L-carnitine  (cytosol)
   Genes: CPT1C or CPT1B or CPT1A

6. HMR_2605, EC 2.3.1.21
   CoA + tridecanoylcarnitine ⇌ L-carnitine + tridecanoyl-CoA  (cytosol)
   Genes: CPT1C or CPT1B or CPT1A

7. Carnitine O-Palmitoyltransferase, EC 2.3.1.21
   CoA + tetradecanoylcarnitine ⇌ L-carnitine + myristoyl-CoA  (cytosol)
   Genes: CPT1C or CPT1B or CPT1A

8. Carnitine O-Palmitoyltransferase, EC 2.3.1.21
   (9E)-tetradecenoyl-CoA + L-carnitine ⇌ CoA + tetradecenoylcarnitine(5)  (cytosol)
   Genes: CPT1C or CPT1B or CPT1A

9. HMR_2614, EC 2.3.1.21
   (7Z)-tetradecenoyl-CoA + L-carnitine ⇌ CoA + tetradecenoylcarnitine(7)  (cytosol)
   Genes: CPT1C or CPT1B or CPT1A

10. Carnitine O-Palmitoyltransferase, EC 2.3.1.21
   5-tetradecenoyl-CoA + L-carnitine ⇌ CoA + tetradecenoylcarnitine(9)  (cytosol)
   Genes: CPT1C or CPT1B or CPT1A

11. HMR_2623, EC 2.3.1.21
   CoA + pentadecanoylcarnitine ⇌ L-carnitine + pentadecanoyl-CoA  (cytosol)
   Genes: CPT1C or CPT1B or CPT1A

12. HMR_2626, EC 2.3.1.21
   CoA + L-palmitoylcarnitine ⇌ L-carnitine + palmitoyl-CoA  (cytosol)
   Genes: CPT1C or CPT1B or CPT1A
   Evidence: PMID 1735445, 1988962, 2355017, 6361812, 7892212, 14517221, 9691089, 11790793, 14711372, 11356169, 9344464

13. Carnitine O-Palmitoyltransferase, EC 2.3.1.21
   7-hexadecenoyl-CoA + L-carnitine ⇌ CoA + hexadecenoylcarnitine(9)  (cytosol)
   Genes: CPT1C or CPT1B or CPT1A

14. HMR_2636, EC 2.3.1.21
   CoA + palmitoleoyl-carnitine ⇌ L-carnitine + palmitoleoyl-CoA  (cytosol)
   Genes: CPT1C or CPT1B or CPT1A
   Evidence: PMID 1735445, 1988962, 2355017, 6361812, 7892212

15. HMR_2642, EC 2.3.1.21
   CoA + heptadecanoylcarnitine ⇌ heptadecanoyl-CoA + L-carnitine  (cytosol)
   Genes: CPT1C or CPT1B or CPT1A

16. Carnitine O-Palmitoyltransferase, EC 2.3.1.21
   (10Z)-heptadecenoyl-CoA + L-carnitine ⇌ CoA + heptadecenoylcarnitine(7)  (cytosol)
   Genes: CPT1C or CPT1B or CPT1A

17. Carnitine O-Palmitoyltransferase, EC 2.3.1.21
   9-heptadecenoyl-CoA + L-carnitine ⇌ CoA + heptadecenoylcarnitine(8)  (cytosol)
   Genes: CPT1C or CPT1B or CPT1A

18. HMR_2654, EC 2.3.1.21
   CoA + stearoylcarnitine ⇌ L-carnitine + stearoyl-CoA  (cytosol)
   Genes: CPT1C or CPT1B or CPT1A

19. Carnitine O-Palmitoyltransferase, EC 2.3.1.21
   (13Z)-octadecenoyl-CoA + L-carnitine ⇌ CoA + octadecenoylcarnitine(5)  (cytosol)
   Genes: CPT1C or CPT1B or CPT1A

20. HMR_2660, EC 2.3.1.21
   CoA + octadecenoylcarnitine(7) ⇌ cis-vaccenoyl-CoA + L-carnitine  (cytosol)
   Genes: CPT1C or CPT1B or CPT1A

21. HMR_2663, EC 2.3.1.21
   CoA + L-oleoylcarnitine ⇌ L-carnitine + oleoyl-CoA  (cytosol)
   Genes: CPT1C or CPT1B or CPT1A
   Evidence: PMID 1735445, 1988962, 2355017, 6361812, 7892212

22. Carnitine O-Palmitoyltransferase, EC 2.3.1.21
   (9E)-octadecenoyl-CoA + L-carnitine ⇌ (9E)-octadecenoylcarnitine + CoA  (cytosol)
   Genes: CPT1C or CPT1B or CPT1A

23. Carnitine O-Palmitoyltransferase, EC 2.3.1.21
   (7Z)-octadecenoyl-CoA + L-carnitine ⇌ CoA + octadecenoylcarnitine(11)  (cytosol)
   Genes: CPT1C or CPT1B or CPT1A

24. HMR_2672, EC 2.3.1.21
   (6Z,9Z)-octadecadienoyl-CoA + L-carnitine ⇌ (6Z,9Z)-octadecadienoylcarnitine + CoA  (cytosol)
   Genes: CPT1C or CPT1B or CPT1A

25. Carnitine O-Palmitoyltransferase, EC 2.3.1.21
   CoA + nonadecanoylcarnitine ⇌ L-carnitine + nonadecanoyl-CoA  (cytosol)
   Genes: CPT1C or CPT1B or CPT1A

26. HMR_2678, EC 2.3.1.21
   CoA + eicosanoylcarnitine ⇌ eicosanoyl-CoA + L-carnitine  (cytosol)
   Genes: CPT1C or CPT1B or CPT1A

27. Carnitine O-Palmitoyltransferase, EC 2.3.1.21
   (13Z)-eicosenoyl-CoA + L-carnitine ⇌ CoA + eicosenoylcarnitine(7)  (cytosol)
   Genes: CPT1C or CPT1B or CPT1A

28. Carnitine O-Palmitoyltransferase, EC 2.3.1.21
   (11Z)-eicosenoyl-CoA + L-carnitine ⇌ CoA + eicosenoylcarnitine(9)  (cytosol)
   Genes: CPT1C or CPT1B or CPT1A

29. Carnitine O-Palmitoyltransferase, EC 2.3.1.21
   9-eicosenoyl-CoA + L-carnitine ⇌ CoA + eicosenoylcarnitine(11)  (cytosol)
   Genes: CPT1C or CPT1B or CPT1A

30. Carnitine O-Palmitoyltransferase, EC 2.3.1.21
   (8Z,11Z)-eicosadienoyl-CoA + L-carnitine ⇌ (8Z,11Z)-eicosadienoylcarnitine + CoA  (cytosol)
   Genes: CPT1C or CPT1B or CPT1A

31. Carnitine O-Palmitoyltransferase, EC 2.3.1.21
   (5Z,8Z,11Z)-eicosatrienoyl-CoA + L-carnitine ⇌ (5Z,8Z,11Z)-eicosatrienoylcarnitine + CoA  (cytosol)
   Genes: CPT1C or CPT1B or CPT1A

32. Carnitine O-Palmitoyltransferase, EC 2.3.1.21
   CoA + heneicosanoylcarnitine ⇌ heneicosanoyl-CoA + L-carnitine  (cytosol)
   Genes: CPT1C or CPT1B or CPT1A

33. Carnitine O-Palmitoyltransferase, EC 2.3.1.21
   CoA + docosanoylcarnitine ⇌ docosanoyl-CoA + L-carnitine  (cytosol)
   Genes: CPT1C or CPT1B or CPT1A

34. Carnitine O-Palmitoyltransferase, EC 2.3.1.21
   (13Z)-docosenoyl-CoA + L-carnitine ⇌ CoA + docosenoylcarnitine  (cytosol)
   Genes: CPT1C or CPT1B or CPT1A

35. Carnitine O-Palmitoyltransferase, EC 2.3.1.21
   (11Z)-docosenoyl-CoA + L-carnitine ⇌ CoA + docosenoylcarnitine(11)  (cytosol)
   Genes: CPT1C or CPT1B or CPT1A

36. Carnitine O-Palmitoyltransferase, EC 2.3.1.21
   CoA + octadecatrienoylcarnitine ⇌ L-carnitine + linolenoyl-CoA  (cytosol)
   Genes: CPT1C or CPT1B or CPT1A

37. HMR_2714, EC 2.3.1.21
   (6Z,9Z,12Z,15Z)-octadecatetraenoyl-CoA + L-carnitine ⇌ (6Z,9Z,12Z,15Z)-octadecatetraenoylcarnitine + CoA  (cytosol)
   Genes: CPT1C or CPT1B or CPT1A

38. HMR_2717, EC 2.3.1.21
   (8Z,11Z,14Z,17Z)-eicosatetraenoyl-CoA + L-carnitine ⇌ (8Z,11Z,14Z,17Z)-eicosatetraenoylcarnitine + CoA  (cytosol)
   Genes: CPT1C or CPT1B or CPT1A

39. HMR_2720, EC 2.3.1.21
   (5Z,8Z,11Z,14Z,17Z)-eicosapentaenoyl-CoA + L-carnitine ⇌ (5Z,8Z,11Z,14Z,17Z)-eicosapentaenoylcarnitine + CoA  (cytosol)
   Genes: CPT1C or CPT1B or CPT1A

40. HMR_2726, EC 2.3.1.21
   (7Z,10Z,13Z,16Z,19Z)-docosapentaenoyl-CoA + L-carnitine ⇌ (7Z,10Z,13Z,16Z,19Z)-docosapentaenoylcarnitine + CoA  (cytosol)
   Genes: CPT1C or CPT1B or CPT1A

41. HMR_2730, EC 2.3.1.21
   (4Z,7Z,10Z,13Z,16Z,19Z)-docosahexaenoyl-CoA + L-carnitine ⇌ CoA + docosahexaenoylcarnitine  (cytosol)
   Genes: CPT1C or CPT1B or CPT1A

42. Carnitine O-Palmitoyltransferase, EC 2.3.1.21
   (11Z,14Z,17Z)-eicosatrienoyl-CoA + L-carnitine ⇌ (11Z,14Z,17Z)-eicosatrienoylcarnitine + CoA  (cytosol)
   Genes: CPT1C or CPT1B or CPT1A

43. Carnitine O-Palmitoyltransferase, EC 2.3.1.21
   13,16,19-docosatrienoyl-CoA + L-carnitine ⇌ 13,16,19-docosatrienoylcarnitine + CoA  (cytosol)
   Genes: CPT1C or CPT1B or CPT1A

44. Carnitine O-Palmitoyltransferase, EC 2.3.1.21
   10,13,16,19-docosatetraenoyl-CoA + L-carnitine ⇌ 10,13,16,19-docosatetraenoylcarnitine + CoA  (cytosol)
   Genes: CPT1C or CPT1B or CPT1A

45. HMR_2742, EC 2.3.1.21
   CoA + linoleic-carnitine ⇌ L-carnitine + linoleoyl-CoA  (cytosol)
   Genes: CPT1C or CPT1B or CPT1A
   Evidence: PMID 1735445, 1988962, 2355017, 6361812, 7892212

46. HMR_2746, EC 2.3.1.21
   CoA + gamma-linolenoylcarnitine ⇌ gamma-linolenoyl-CoA + L-carnitine  (cytosol)
   Genes: CPT1C or CPT1B or CPT1A

47. HMR_2752, EC 2.3.1.21
   CoA + eicosatrienoylcarnitine ⇌ dihomo-gamma-linolenoyl-CoA + L-carnitine  (cytosol)
   Genes: CPT1C or CPT1B or CPT1A

48. HMR_2755, EC 2.3.1.21
   arachidonyl-carnitine + CoA ⇌ arachidonyl-CoA + L-carnitine  (cytosol)
   Genes: CPT1C or CPT1B or CPT1A
   Evidence: PMID 1735445, 1988962, 2355017, 6361812, 7892212

49. HMR_2759, EC 2.3.1.21
   (7Z,10Z,13Z,16Z)-docosatetraenoyl-CoA + L-carnitine ⇌ CoA + ocosatetraenoylcarnitine  (cytosol)
   Genes: CPT1C or CPT1B or CPT1A

50. HMR_2762, EC 2.3.1.21
   (4Z,7Z,10Z,13Z,16Z)-docosapentaenoyl-CoA + L-carnitine ⇌ (4Z,7Z,10Z,13Z,16Z)-docosapentaenoylcarnitine + CoA  (cytosol)
   Genes: CPT1C or CPT1B or CPT1A

51. Carnitine O-Palmitoyltransferase, EC 2.3.1.21
   (11Z,14Z)-eicosadienoyl-CoA + L-carnitine ⇌ CoA + eicosadienoylcarnitine  (cytosol)
   Genes: CPT1C or CPT1B or CPT1A

52. Carnitine O-Palmitoyltransferase, EC 2.3.1.21
   (13Z,16Z)-docosadienoyl-CoA + L-carnitine ⇌ (13Z,16Z)-docosadienoylcarnitine + CoA + H+  (cytosol)
   Genes: CPT1C or CPT1B or CPT1A

53. Carnitine O-Palmitoyltransferase, EC 2.3.1.21
   10,13,16-docosatrienoyl-CoA + L-carnitine ⇌ 10,13,16-docosatrienoylcarnitine + CoA  (cytosol)
   Genes: CPT1C or CPT1B or CPT1A

54. HMR_2877, EC 2.3.1.21
   12,15,18,21-tetracosatetraenoyl-CoA + L-carnitine ⇌ 12,15,18,21-tetracosatetraenoylcarnitine + CoA  (cytosol)
   Genes: CPT1C or CPT1B or CPT1A

55. HMR_3032, EC 2.3.1.21
   CoA + L-octanoylcarnitine ⇌ L-carnitine + octanoyl-CoA  (cytosol)
   Genes: CPT1C or CPT1B or CPT1A
   Evidence: PMID 1735445, 1988962, 2355017, 6361812, 7892212

56. HMR_3521
   4(R),8-dimethyl-nonanoyl-CoA + L-carnitine ⇌ 4,8-dimethylnonanoylcarnitine + CoA  (cytosol)

57. HMR_8419
   2(S),6-dimethyl-heptanoyl-CoA + L-carnitine ⇌ 2,6-dimethylheptanoyl-carnitine + CoA  (cytosol)

Genes: CPT1C, CPT1B, CPT1A

Subsystem: Carnitine shuttle (cytosolic)